Pentose and glucuronate interconversions in Brachyspira aalborgi PC4226IV
Subsystem of AGORA2 Brachyspira aalborgi PC4226IV, a genome-scale metabolic model of Brachyspira aalborgi PC4226IV, version 2.01. It holds 8 reactions and 8 genes.

reaction | equation | compartment | EC | gene rule | PMID
A5PISO: arabinose-5-phosphate isomerase | D-ribulose 5-phosphate(2-) <-> D-Arabinose 5-phosphate | cytosol | 5.3.1.13 | Brachyspira_aalborgi_PC4226IV__.RAST.CDS.1989 | -
ABTOXy: L-arabinitol:NADP oxidoreductase | L-arabinitol + NADP+ <-> L-arabinose + H+ + NADPH | cytosol | 1.1.1.21 | Brachyspira_aalborgi_PC4226IV__.RAST.CDS.629 | -
GUI1: glucuronate isomerase (D-glucuronate) | D-glucuronate <-> D-Fructuronate | cytosol | 5.3.1.12 | Brachyspira_aalborgi_PC4226IV__.RAST.CDS.308 | -
MANAO: Mannonate oxidoreductase | D-Mannonate + NAD+ <-> D-Fructuronate + H+ + NADH | cytosol | 1.1.1.57 | Brachyspira_aalborgi_PC4226IV__.RAST.CDS.310 | -
GUI2: glucuronate isomerase (D-galacturonate) | D-Galacturonate <-> D-Tagaturonate | cytosol | 5.3.1.12 | Brachyspira_aalborgi_PC4226IV__.RAST.CDS.308 | -
MNNH: D-mannonate hydrolyase | D-Mannonate -> 2-Dehydro-3-deoxy-D-gluconate + H2O | cytosol | 4.2.1.8 | Brachyspira_aalborgi_PC4226IV__.RAST.CDS.309 | -
DDGLK: 2-dehydro-3-deoxygluconokinase | 2-Dehydro-3-deoxy-D-gluconate + ATP -> 2-Dehydro-3-deoxy-D-gluconate 6-phosphate + ADP + H+ | cytosol | 2.7.1.178, 2.7.1.45 | Brachyspira_aalborgi_PC4226IV__.RAST.CDS.316 or Brachyspira_aalborgi_PC4226IV__.RAST.CDS.1162 | -
UDPGDr: UDPglucoseNAD+ oxidoreductase | H2O + 2 NAD+ + UDPglucose <-> 3 H+ + 2 NADH + UDP-D-glucuronate | cytosol | 1.1.1.22 | Brachyspira_aalborgi_PC4226IV__.RAST.CDS.852 | -

Genes: Brachyspira_aalborgi_PC4226IV__.RAST.CDS.1989, Brachyspira_aalborgi_PC4226IV__.RAST.CDS.629, Brachyspira_aalborgi_PC4226IV__.RAST.CDS.316, Brachyspira_aalborgi_PC4226IV__.RAST.CDS.1162, Brachyspira_aalborgi_PC4226IV__.RAST.CDS.308, Brachyspira_aalborgi_PC4226IV__.RAST.CDS.310, Brachyspira_aalborgi_PC4226IV__.RAST.CDS.309, Brachyspira_aalborgi_PC4226IV__.RAST.CDS.852